Regulon: LOC104088698 targets (part 4 of 4)
Species: Nicotiana tomentosiformis
Database: PlantRegMap

Genes with the motif in their promoter, continued:
LOC104085245, LOC104100774, LOC104114691, LOC104111104, LOC104100033, LOC104116976, LOC104110923, LOC104102822, LOC104092559, LOC104097149, LOC104108117, LOC104106798, TRNAA-UGC, LOC104091936, LOC104088016, LOC104106287, LOC104106809, LOC104119435, LOC104099017, LOC104106397, LOC104091035, LOC104094138, LOC104113939, LOC104118491, LOC104096100,
LOC104089587, LOC104101788, LOC104107370, LOC104088680, LOC104110118, LOC104114763, LOC104097424, LOC104088250, LOC104087760, LOC104118130, LOC104094167, LOC104108902, LOC104110911, LOC104097349, LOC104100980, LOC104112125, LOC104100676, LOC104108807, LOC104115312, LOC104112952, LOC104099796, LOC104107160, LOC104117887, LOC104113472, LOC104115143,
LOC104105010, LOC104089522, LOC104092729, LOC104098407, LOC104105157, LOC104108527, LOC104121038, LOC104118244, LOC104098854, LOC104099016, LOC104090546, LOC104088864, LOC104109042, LOC104107016, LOC104085131, LOC104090848, LOC104108703, LOC104091094, LOC104118308, LOC104111460, LOC104089858, LOC104091826, LOC104117309, LOC104114980, LOC104095064,
LOC104096617, LOC104120855, LOC104100932, LOC104102969, LOC104111772, LOC104110580, LOC104115385, LOC104111177, LOC104118929, LOC104097487, LOC104108923, LOC104110967, LOC104085627, LOC104119913, LOC104101641, LOC104101152, LOC104113590, LOC104112150, LOC104097076, LOC104119623, LOC104103830, LOC104120749, LOC104093238, LOC104110799, LOC104119190,
LOC104108318, LOC104086822, LOC104086874, LOC104110108, LOC104089981, LOC104099027, LOC104106516, LOC104091456, LOC104101172, LOC104102300, LOC104117942, LOC104091059, LOC104101021, LOC104088358, LOC104107993, LOC104112427, LOC104098841, LOC104105080, LOC104100094, LOC104111788, LOC104093599, LOC104094560, LOC104111822, LOC104089373, LOC104113891,
LOC104088211, LOC104091953, LOC104087341, LOC104105626, LOC104121384, LOC104095362, LOC104121543, LOC104111746, LOC104090479, LOC104112387, LOC104090173, LOC104090481, LOC104120134, LOC104099939, LOC104096372, LOC104093694, LOC104108217, LOC104097084, LOC104096756, LOC104105768, LOC104085454, LOC104094443, LOC104115673, LOC104099360, LOC104094383,
LOC104104745, LOC104102632, LOC104110440, LOC104085583, LOC104111480, LOC104119063, LOC104090131, LOC104092009, LOC104120526, LOC104093312, LOC104098189, LOC104118482, LOC104110719, LOC104116441, LOC104088849, LOC104096373, LOC104104870, LOC104111230, LOC104092175, LOC104097929, LOC104092946, LOC104104782, LOC104086829, LOC104093287, LOC104099825,
LOC104110930, LOC104111227, LOC104104065, LOC104090315, LOC104120659, LOC104110583, LOC104112329, LOC104112872, LOC104104358, LOC104095666, LOC104108690, LOC104111413, LOC104093630, LOC104100833, LOC104096954, LOC104112512, LOC104106149, LOC104086099, LOC104095071, LOC104094755, LOC104116256, LOC104115517, LOC104114849, LOC104113931, LOC104084587,
LOC104101434, LOC104098372, LOC104102560, LOC104119281, LOC104097176, LOC104117085, LOC104119880, LOC104086563, LOC104085700, LOC104091685, LOC104114817, LOC104099389, LOC104114031, LOC104114867, LOC104084434, LOC104084484, LOC104092199, LOC104102813, LOC104087057, LOC104091762, LOC104117527, LOC104095397, LOC104117127, LOC104086189, LOC104104825,
LOC104114027, LOC104116003, LOC104111217, LOC104115447, LOC104098766, LOC104121225, LOC104108716, TRNAR-UCU, LOC104105989, LOC104090063, LOC104084480, LOC104089340, LOC104113179, LOC104119759, LOC104087045, LOC104119715, LOC104113721, LOC104110977, LOC104108418, LOC104101347, LOC104119232, LOC104084653, LOC104100457, LOC104104653, LOC104095762,
LOC104114221, LOC104101724, LOC104087859, LOC104107092, LOC104106024, LOC104111193, LOC104121423, LOC104096794, LOC104084694, LOC104102805, LOC104096390, LOC104112826, LOC104104145, LOC104118460, LOC104121372, LOC104119301, LOC104106928, LOC104089390, LOC104120167, LOC104110951, LOC104120901, LOC104111000, LOC104113828, LOC104119299, LOC104111853,
LOC104097037, LOC104104113, LOC104117867, LOC104098968, LOC104116617, LOC104098275, LOC104111433, LOC104113526, LOC104117893, LOC104086515, LOC104113802, LOC104087323, LOC104121230, LOC104102980, LOC104114443, LOC104085419, LOC104089238, LOC104093428, LOC104094666, LOC104102915, LOC104094806, LOC104109887, LOC104110494, LOC104101736, LOC104085142,
LOC104090790, LOC104107864, LOC104113655, LOC104118183, LOC104115426, LOC104088225, LOC104116678, LOC104091407, LOC104098483, LOC104109072, LOC104094299, LOC104085441, LOC104096244, LOC104090143, LOC104102841, LOC104118822, LOC104100149, LOC104098381, LOC104118384, LOC104099565, LOC104099433, LOC104104759, LOC104099888, LOC104100364, LOC104087121,
LOC104120587, LOC104121310, LOC104113470, LOC104094065, LOC104104075, LOC104108218, LOC104092244, LOC104089405, LOC104113005, LOC104101912, LOC104113873, LOC104098081, LOC104087647, LOC104103548, LOC104116349, LOC104100337, LOC104113054, LOC104106003, LOC104089261, LOC104096396, LOC104120531, LOC104096593, LOC104102377, LOC104110026, LOC104106572,
LOC104095216, LOC104103289, LOC104093911, LOC104092193, LOC104121353, LOC104103925, LOC104107265, LOC104112949, LOC104113349, LOC104105712, LOC104113407, LOC104118796, LOC104101509, LOC104101497, TRNAR-ACG, LOC104092492, LOC104103709, LOC104098526, LOC104089861, LOC104108075, LOC104110950, LOC104096304, LOC104107130, LOC104087661, LOC104118581,
LOC104114213, LOC104092609, LOC104117356, LOC104086795, LOC104099056, LOC104115324, LOC104112941, LOC104108203, LOC104084751, LOC104086689, LOC104093715, LOC104092326, LOC104091091, LOC104089637, LOC104086604, LOC104111906, LOC104102854, LOC104102743, LOC104090650, LOC104117061, LOC104113008, LOC104100880, LOC104095809, LOC104090374, LOC104092672,
LOC104112067, LOC104104059, LOC104101975, LOC104113926, LOC104110425, LOC104117160, LOC104118107, LOC104114725, LOC104098293, LOC104096555, LOC104115640, LOC104108295, LOC104118512, LOC104089054, LOC104099451, LOC104084783, LOC104119975, LOC104085331, LOC104116511, LOC104115130, LOC104116960, LOC104106564, LOC104090664, LOC104093146, LOC104113732,
LOC104119915, LOC104085965, LOC104090752, LOC104087472, LOC104111308, LOC104091811, LOC104116323, LOC104092315, LOC104096722, LOC104120628, LOC104086820, LOC104110691, LOC104104357, LOC104095385, LOC104090161, LOC104120328, LOC104097180, LOC104105034, LOC104096945, LOC104098552, LOC104106025, LOC104095778, LOC104095902, LOC104119134, LOC104099497,
LOC104109791, LOC104099848, LOC104084540, LOC104113966, LOC104086557, LOC104103909, LOC104098722, LOC104118261, LOC104106433, LOC104119783, LOC104107724, LOC104108823, LOC104098027, LOC104086317, LOC104085594, LOC104104919, LOC104113594, LOC104110378, LOC104118009, LOC104119385, LOC104085820, LOC104094115, LOC104090283, LOC104121512, LOC104103411,
LOC104096213, LOC104104444, LOC104096845, LOC104098445, LOC104106896, LOC104091256, LOC104114207, LOC104103244, LOC104101627, LOC104103441, LOC104102235, LOC104110512, LOC104095644, LOC104103940, LOC104106704, LOC104118788, LOC104095659, LOC104091715, LOC104104790, LOC104096288, LOC104116261, LOC104104454, LOC104105791, LOC104117084, LOC104098417,
LOC104094330, LOC104119532, LOC104092336, LOC104086198, LOC104094737, LOC104099434, LOC104089651, LOC104116296, LOC104105532, LOC104106045, LOC104114591, LOC104102243, LOC104094126, LOC104120198, LOC104102500, LOC104103692, LOC104097380, LOC104090671, LOC104090240, LOC104117360, LOC104117785, LOC104087363, LOC104115126, LOC104086818, LOC104111816,
LOC104112317, LOC104099753, LOC104086966, LOC104114816, LOC104096074, LOC104096265, LOC104088205, LOC104096010, LOC104118813, LOC104096151, LOC104114505, LOC104120842, LOC104119616, LOC104102433, LOC104089464, LOC104093296, LOC104101345, LOC104087798, LOC104108919, LOC104110666, LOC104100283, LOC104121337, LOC104092950, LOC104087513, LOC104098498,
LOC104104570, LOC104100018, LOC104104847, LOC104093555, LOC104093139, LOC104086753, LOC104094087, LOC104120591, LOC104089548, LOC104107658, LOC104098831, LOC104091856, LOC104119444, LOC104114811, LOC104120180, LOC104119989, LOC104118946, LOC104095729, LOC104121596, LOC104090883, LOC104108757, LOC104113822, LOC104115116, LOC104113359, LOC104097795,
LOC104116021, LOC104109551, LOC104088378, LOC104106630, LOC104114858, LOC104120788, LOC104104940, LOC104091069, LOC104117245, LOC104097666, LOC104108241, LOC104098955, LOC104089954, LOC104108443, LOC104086493, LOC104093412, LOC104097681, LOC104095437, LOC104093833, LOC104106523, LOC104089496, LOC104092398, LOC104086703, LOC104086292, LOC104086867,
LOC104107856, LOC104098374, LOC104101264, LOC104113197, LOC104114621, LOC104087901, LOC104113535, LOC104085686, LOC104110932, LOC104109089, LOC104119273, LOC104099837, LOC104103253, LOC104121640, LOC104119937, LOC104116454, LOC104117969, LOC104113631, LOC104121618, LOC104114166, LOC104105598, LOC104085763, LOC104111459, LOC104120917, LOC104118763,
LOC104115280, LOC104109048, LOC104110857, LOC104100843, LOC104121622, LOC104118501, LOC104110593, LOC104110859, LOC104101666, LOC104107894, LOC104088995, LOC104103684, LOC104090176, LOC104090276, LOC104118132, LOC104109926, LOC104105610, LOC104090911, LOC104109386, LOC104109499, LOC104091189, LOC104114186, LOC104103305, LOC104089999, LOC104092924,
LOC104095706, LOC104097311, LOC104092263, LOC104103855, LOC104103134, LOC104094326, LOC104097705, LOC104099990, LOC104086828, LOC104112538, LOC104120791, LOC104099454, LOC104093781, LOC104089017, LOC104113406, LOC104101930, LOC104099586, LOC104112902, LOC104085176, LOC104110941, LOC104109161, LOC104115103, LOC104120242, LOC104107209, LOC104091490,
LOC104111270, LOC104106364, LOC104110155, TRNAS-GCU, LOC104119513, LOC104089582, LOC104091371, LOC104087907, LOC104086390, LOC104108374, LOC104094405, LOC104117871, LOC104100459, LOC104090589, LOC104093706, LOC104103820, LOC104094781, LOC104089776, LOC104087522, LOC104104093, LOC104120015, LOC104090009, LOC104117389, LOC104089105, LOC104089696,
LOC104118490, LOC104100900, LOC104087326, LOC104094319, LOC104115603, TRNAH-GUG, LOC104090999, LOC104093071, LOC104106865, LOC104115270, LOC104087913, LOC104089043, LOC104096839, LOC104087258, LOC104117554, LOC104111029, LOC104103120, LOC104116869, LOC104095715, LOC104108863, LOC104107857, LOC104115928, LOC104119026, LOC104090465, LOC104119309,
LOC104086480, LOC104111708, LOC104106203, LOC104093595, LOC104117097, LOC104100174, LOC104109367, LOC104094692, LOC104114144, LOC104100797, LOC104089189, LOC104104809, LOC104118718, LOC104087569, LOC104114437, LOC104117120, LOC104090806, LOC104098368, LOC104105908, TRNAR-UCG, LOC104104121, LOC104086981, LOC104107979, LOC104091232, LOC104114572,
LOC104093208, LOC104115181, LOC104105599, LOC104090833, LOC104087409, LOC104085364, LOC104106132, LOC104095178, LOC104121114, LOC104091528, LOC104086363, LOC104104293, LOC104107468, LOC104093199, LOC104084688, LOC104101006, LOC104085491, LOC104094152, LOC104103323, LOC104088953, LOC104114336, LOC104084665, LOC104090468, LOC104118394, LOC104102748,
LOC104090080, LOC104093753, LOC104102790, LOC104084904, LOC104116236, LOC104121115, LOC104100768, LOC104111809, LOC104095611, LOC104097557, LOC104113445, LOC104099264, LOC104091518, LOC104084850, LOC104091433, LOC104104076, LOC104092732, LOC104085258, LOC104097977, LOC104102494, LOC104109110, LOC104100208, LOC104090933, LOC104098500, LOC104110686,
LOC104088561, LOC104102082, LOC104116817, LOC104120695, LOC104116320, LOC104090446, LOC104113394, LOC104120256, LOC104111631, LOC104088135, LOC104118774, LOC104102534, LOC104093339, LOC104108806, LOC104118546, LOC104105398, LOC104114848, LOC104113833, LOC104103369, LOC104112422, LOC104105959, LOC104109797, LOC104118112, LOC104120621, LOC104120543,
LOC104104715, LOC104110571, LOC104089645, LOC104086670, LOC104116022, LOC104086162, LOC104104530, LOC104101198, LOC104089680, LOC104091373, LOC104088838, LOC104108352, LOC104089010, LOC104091853, LOC104117658, LOC104092425, LOC104118692, LOC104113484, LOC104107296, LOC104101081, LOC104090449, LOC104105191, LOC104115544, LOC104101454, LOC104092858,
LOC104114200, LOC104088906, LOC104087836, LOC104115820, LOC104102422, LOC104084586, LOC104104486, LOC104111937, LOC104106290, LOC104118480, LOC104107399, LOC104107251, LOC104094847, LOC104109764, LOC104088715, LOC104112798, LOC104113546, LOC104106722, LOC104106983, LOC104087958, LOC104117904, LOC104087256, LOC104086185, LOC104091198, LOC104091143,
TRNAA-AGC, LOC104088186, LOC104112410, LOC104119831, LOC104093031, LOC104109338, LOC104114398, LOC104096761, LOC104113762, LOC104119072, LOC104113724, LOC104088640, LOC104089000, LOC104101433, LOC104107328, LOC104087903, LOC104090248, LOC104103851, LOC104114259, LOC104114906, LOC104120482, LOC104091691, LOC104105602, LOC104106543, LOC104091334,
LOC104114445, LOC104113044, LOC104106643, LOC104092210, LOC104093506, LOC104118235, LOC104103558, LOC104109830, LOC104102411, LOC104121194, LOC104108315, LOC104120938, LOC104087496, LOC104116114, LOC104105276, LOC104118395, LOC104106966, LOC104120652, LOC104088604, LOC104106916, LOC104101320, LOC104104857, LOC104114199, LOC104098929, LOC104088777,
LOC104117105, LOC104100251, LOC104090892, LOC104113383, LOC104096949, LOC104116732, LOC104093170, LOC104117175, LOC104103562, LOC104094364, LOC104105129, LOC104091673, LOC104119481, LOC104107180, LOC104085771, LOC104120338, LOC104101612, LOC104116018, LOC104101777, LOC104088344, LOC104098395, LOC104120178, LOC104098028, LOC104106499, LOC104117720,
LOC104089783, LOC104101501, LOC104090014, LOC104121276, LOC104089566, LOC104098276, LOC104106760, LOC104093269, LOC104092860, LOC104112987, LOC104116890, LOC104119572, LOC104097940, LOC104085827, LOC104118515, LOC104095417, LOC104112675, LOC104116815, LOC104114002, LOC104116091, LOC104112975, TRNAR-CCG, LOC104085658, LOC104105734, LOC104110010,
LOC104107063, LOC104119630, LOC104088923, LOC104087195, LOC104107270, LOC104118268, LOC104087272, LOC104112729, LOC104115644, LOC104121106, LOC104104811, LOC104096375, LOC104097641, LOC104087456, LOC104111578, LOC104097907, LOC104114128, LOC104087757, LOC104098830, LOC104120585, LOC104120036, LOC104089219, LOC104090608, LOC104104284, LOC104109323,
LOC104086975, LOC104094501, LOC104109695, LOC104119373, LOC104096389, LOC104107026, LOC104113395, LOC104118259, LOC104095023, LOC104096635, LOC104120797, LOC104087025, LOC104097423, LOC104115770, LOC104091390, LOC104097242, LOC104104854, LOC104112948, LOC104091664, LOC104093198, LOC104092829, LOC104108999, LOC104098422, LOC104107069, LOC104101388,
LOC104096673, LOC104093700, LOC104098507, LOC104097368, LOC104107290, LOC104087410, LOC104120632, LOC104097952, LOC104107054, LOC104100899, LOC104095021, LOC104099770, LOC104114301, LOC104087074, LOC104085450, LOC104115621, LOC104107191, LOC104111936, LOC104109717, LOC104106020, LOC104117320, LOC104115241, LOC104099188, LOC104094352, LOC104117604,
LOC104100956, LOC104112807, LOC104104323, LOC104095822, LOC104116184, LOC104117425, LOC104096948, LOC104088380, LOC104109785, LOC104112825, LOC104101393, LOC104117417, LOC104110482, LOC104095391, LOC104113419, LOC104120248, LOC104095785, LOC104103686, LOC104116034, LOC104103041, LOC104093853, LOC104114468, LOC104103491, LOC104099062, LOC104112611,
LOC104112234, LOC104091574, LOC104106413, LOC104106815, LOC104112435, LOC104093910, LOC104115335, LOC104110253, LOC104115534, LOC104089870, LOC104097177, LOC104094483, LOC104103038, LOC104089752, LOC104116874, LOC104096801, LOC104119663, LOC104117432, LOC104090287, LOC104112353, LOC104095997, LOC104091471, LOC104087739, LOC104120053, LOC104118605,
LOC104120852, LOC104091940, LOC104086858, LOC104105101, LOC104084952, LOC104120687, LOC104094328, LOC104085083, LOC104085044, LOC104086908, LOC104121418, LOC104102678, LOC104108107, LOC104090602, LOC104105892, LOC104084515, LOC104117377, LOC104085821, LOC104092347, LOC104113003, LOC104088458, LOC104102023, LOC104116059, LOC104101725, LOC104116023,
LOC104091415, LOC104117968, LOC104104241, LOC104092985, LOC104085366, LOC104094093, LOC104086218, LOC104099546, LOC104113614, LOC104098785, LOC104116278, LOC104098279, LOC104085277, LOC104089633, LOC104119916, LOC104109631, LOC104120529, LOC104100712, LOC104086428, LOC104088556, LOC104087710, LOC104098747, LOC104085188, LOC104107263, LOC104099807,
LOC104085024, LOC104118457, LOC104111992, LOC104094193, LOC104086581, LOC104109134, LOC104118296, LOC104091366, LOC104097077, LOC104100480, LOC104103288, LOC104103492, LOC104105383, LOC104103710, LOC104119252, LOC104105182, LOC104084954, LOC104109599, LOC104121600, LOC104121266, LOC104112824, LOC104102158, LOC104118272, LOC104114393, LOC104099737,
LOC104121544, LOC104084830, LOC104085539, LOC104088811, LOC104086962, LOC104115532, LOC104096550, LOC104094672, LOC104090545, LOC104110422, LOC104087714, LOC104119666, LOC104118458, LOC104101398, LOC104121009, LOC104092386, LOC104112682, LOC104104560, LOC104115989, LOC104114585, LOC104107116, LOC104109993, LOC104101400, LOC104101795, LOC104096198,
LOC104087663, LOC104097836, LOC104085559, LOC104112394, LOC104103306, LOC104088645, LOC104103999, LOC104098314, LOC104117851, LOC104107822, LOC104109972, LOC104085947, LOC104118301, LOC104097239, LOC104108012, LOC104106104, LOC104084705, LOC104118753, LOC104102335, LOC104121010, LOC104118981, LOC104096875, LOC104087796, LOC104117732, LOC104106309,
LOC104113795, LOC104119456, LOC104115099, LOC104088229, LOC104090156, LOC104099029, LOC104097412, LOC104103274, LOC104086375, LOC104108739, LOC104098569, LOC104106029, LOC104090571, LOC104120677, LOC104116720, LOC104099475, LOC104109304, LOC104118382, LOC104088809, LOC104111824, LOC104112567, LOC104088533, LOC104098264, LOC104102680, LOC104089227,
LOC104112655, LOC104120747, LOC104090094, LOC104098904, LOC104119025, LOC104114625, LOC104087750, LOC104115615, LOC104084806, LOC104098531, LOC104096780, LOC104119469, LOC104087644, LOC104113120, LOC104119736, LOC104096067, LOC104116132, LOC104095387, LOC104106103, LOC104095467, LOC104111301, LOC104120936, LOC104097841, LOC104115624, LOC104094140,
LOC104109209, LOC104094219, LOC104091244, LOC104089253, LOC104088658, LOC104085297, LOC104088304, LOC104098000, LOC104113821, LOC104086196, LOC104112708, LOC104096009, LOC104091208, LOC104102672, LOC104115841, LOC104120384, LOC104108714, LOC104109626, LOC104119910, LOC104090027, LOC104092741, LOC104109223, LOC104109068, LOC104113062, LOC104085646,
LOC104096823, LOC104101470, LOC104085591, LOC104111149, LOC104092957, LOC104092007, LOC104095092, LOC104121233, LOC104088189, LOC104112325, LOC104089108, LOC104101106, LOC104097057, LOC104118189, LOC104100456, LOC104114426, LOC104119776, LOC104120579, LOC104102912, LOC104100707, LOC104087709, LOC104096194, LOC104113147, LOC104093989, LOC104099642,
LOC104109364, LOC104098774, LOC104091413, LOC104118057, LOC104108975, LOC104093741, LOC104094452, LOC104103152, LOC104104009, LOC104090369, LOC104095802, LOC104103750, LOC104118377, LOC104087741, LOC104088567, LOC104116258, LOC104120607, LOC104092580, LOC104116752, LOC104110876, LOC104115649, LOC104093812, LOC104109363, LOC104109609, LOC104110743,
LOC104119188, LOC104094922, LOC104100387, LOC104089022, LOC104107410, LOC104109530, LOC104109939, LOC104101001, LOC104109210, LOC104091084, LOC104098255, LOC104110792, LOC104092083, LOC104114624, LOC104098283, LOC104089884, LOC104110776, LOC104095866, LOC104092678, LOC104111226, LOC104108990, LOC104104841, LOC104118927, LOC104102078, LOC104090676,
LOC104103049, LOC104118770, LOC104099125, LOC104118374, LOC104119575, LOC104099284, LOC104114852, LOC104104939, LOC104096957, LOC104102438, LOC104109270, LOC104094838, LOC104121096, LOC104098329, LOC104109570, LOC104118030, LOC104085144, LOC104103290, LOC104088450, LOC104100515, LOC104111804, LOC104096598, LOC104120217, LOC104092877, LOC104114944,
LOC104088902, LOC104090935, LOC104097531, LOC104089058, LOC104087547, LOC104119499, LOC104099836, LOC104092773, LOC104119200, LOC104120274, LOC104098618, LOC104100637, LOC104107039, LOC104110651, LOC104090504, LOC104099502, LOC104109439, LOC104110398, LOC104108725, LOC104101546, LOC104108287, LOC104114435, LOC104117152, LOC104085726, LOC104112455,
LOC104088222, LOC104102732, LOC104095507, LOC104115852, LOC104107753, LOC104118754, LOC104088730, LOC104092021, LOC104084497, LOC104085908, LOC104114117, LOC104108015, LOC104090819, LOC104117637, LOC104108647, LOC104114603, LOC104116812, LOC104091077, LOC104098085, LOC104107088, LOC104105952, LOC104089466, LOC104084470, LOC104101683, LOC104086732,
LOC104114960, LOC104087487, LOC104108394, LOC104104522, LOC104093121, LOC104101414, LOC104098052, LOC104114471, LOC104120367, LOC104095343, LOC104109125, LOC104101935, LOC104108815, LOC104121357, LOC104120479, LOC104101882, LOC104109395, LOC104119642, LOC104084687, LOC104116079, LOC104106350, LOC104086998, LOC104108811, LOC104088296, LOC104102230,
LOC104118572, LOC104089679, LOC104090200, LOC104089770, LOC104102544, LOC104111698, LOC104109569, LOC104119074, LOC104109427, LOC104118620, LOC104097552, LOC104102842, LOC104097107, LOC104112811, LOC104088591, LOC104121081, LOC104102833, LOC104121005, LOC104107914, LOC104098185, LOC104115345, LOC104101786, LOC104088024, LOC104104882, LOC104088184,
LOC104100530, LOC104119230, LOC104085519, LOC104105817, LOC104087692, LOC104086018, LOC104091231, LOC104121236, LOC104104292, LOC104105553, LOC104100722, LOC104104117, LOC104091230, LOC104121292, LOC104100794, LOC104087923, LOC104088411, LOC104092173, LOC104116765, LOC104090058, LOC104097449, LOC104094680, LOC104088614, LOC104097306, LOC104111956,
LOC104099775, LOC104118313, LOC104091297, LOC104099641, LOC104117318, LOC104086092, LOC104105041, LOC104106080, LOC104085026, LOC104119459, LOC104092513, LOC104101715, LOC104097328, LOC104093575, LOC104084942, LOC104107968, LOC104093712, LOC104119504, LOC104116218, LOC104109420, LOC104092942, LOC104100106, LOC104108734, LOC104097925, LOC104089915,
TRNAP-UGG, LOC104092086, LOC104119085, LOC104100403, LOC104117282, LOC104111544, LOC104115342, LOC104121694, LOC104119351, LOC104119607, LOC104097308, LOC104088637, LOC104092408, LOC104106067, LOC104116915, LOC104104688, LOC104099095, LOC104109271, LOC104086412, LOC104099915, LOC104109748, LOC104091421, LOC104099013, LOC104120462, LOC104096600,
LOC104088887, LOC104099806, LOC104088496, LOC104102810, LOC104120287, LOC104118889, LOC104090025, LOC104112495, LOC104096330, LOC104095810, LOC104089361, LOC104117124, LOC104116504, LOC104120157, LOC104114576, LOC104098040, LOC104085126, LOC104117805, LOC104092186, LOC104116343, LOC104102367, LOC104101310, LOC104114472, LOC104094520, LOC104108076,
LOC104086980, LOC104093504, LOC104107641, LOC104086542, LOC104113901, LOC104112351, LOC104097838, LOC104108430, LOC104091170, LOC104110672, LOC104088400, LOC104095544, LOC104120465, LOC104118252, LOC104099583, LOC104091939, LOC104106756, LOC104089378, LOC104110869, LOC104112695, LOC104116259, LOC104108874, LOC104106805, LOC104086376, LOC104104198,
LOC104094186, LOC104114536, LOC104085736, LOC104094484, LOC104119931, LOC104098479, LOC104117837, LOC104114264, LOC104095604, LOC104092445, LOC104109547, LOC104103023, LOC104108317, LOC104094075, LOC104100596, LOC104087461, LOC104101723, LOC104094865, LOC104087700, LOC104088801, LOC104087247, LOC104109073, LOC104095510, LOC104119315, LOC104118128,
LOC104095477, LOC104088470, LOC104118968, LOC104092198, LOC104121585, LOC104085327, LOC104119338, LOC104087927, LOC104098798, LOC104101258, LOC104103229, LOC104104576, LOC104094718, LOC104121610, LOC104097327, LOC104106415, LOC104098746, LOC104085284, LOC104110552, LOC104086111, LOC104091491
